Gluconeogenesis in Endozoicomonas euniceicola EF212

Genome GCF_025562755.1 (Gammaproteobacteria); 3 of 6 orthologous groups present.

- PpsA, Phosphoenolpyruvate synthase/pyruvate phosphate dikinase (COG0574; EC 2.7.9.1;EC 2.7.9.2): NX720_RS23605 (WP_262601649.1, 802 aa)
- PckA, Phosphoenolpyruvate carboxykinase, ATP-dependent (COG1866; EC 4.1.1.49): NX720_RS08950 (WP_262600789.1, 543 aa)
- SuhB, Archaeal fructose-1,6-bisphosphatase (COG0483; EC 3.1.3.11): NX720_RS01090 (WP_262598857.1, 271 aa)
Not found in this genome: PckG (COG1274), Fbp (COG0158), FbpC (COG3855)
